A KEGG organism pathway
Organism: Deinococcus puniceus (Prokaryotes > Bacteria > Deinococcota > Deinococcus)
Projected from a reference pathway through KEGG orthologs, so not all of it need apply to this organism.

Reactions
- Succinate + Quinone => Fumarate + Hydroquinone. Quinone + Succinate <=> Hydroquinone + Fumarate (R02164, EC 1.3.5.1). Catalysed by succinate dehydrogenase flavoprotein subunit: SU48_08585; succinate dehydrogenase iron-sulfur subunit: SU48_08590; succinate dehydrogenase cytochrome b subunit: SU48_08575; succinate dehydrogenase membrane anchor subunit: SU48_08580.
- Ubiquinone + NADH + H+ => Ubiquinol + NAD+. Ubiquinone + NADH + H+ + 4 H+ <=> Ubiquinol + NAD+ + 4 H+ (R11945, EC 7.1.1.2). Catalysed by NADH-quinone oxidoreductase subunit A: SU48_05545; NADH-quinone oxidoreductase subunit B: SU48_05550; NADH-quinone oxidoreductase subunit C: SU48_05555; NADH-quinone oxidoreductase subunit D: SU48_05560; NADH-quinone oxidoreductase subunit E: SU48_05570; NADH-quinone oxidoreductase subunit F: SU48_05575; NADH-quinone oxidoreductase subunit G: SU48_05580; NADH-quinone oxidoreductase subunit H: SU48_05585; NADH-quinone oxidoreductase subunit I: SU48_05590; NADH-quinone oxidoreductase subunit J: SU48_05595; NADH-quinone oxidoreductase subunit K: SU48_05600; NADH-quinone oxidoreductase subunit L: SU48_05605; NADH-quinone oxidoreductase subunit M: SU48_05610; NADH-quinone oxidoreductase subunit N: SU48_05615.

Other genes on the map
- SU48_12210: NADH dehydrogenase [K03885; EC 1.6.5.9]
- SU48_02575: protoheme IX farnesyltransferase [K02257; EC 2.5.1.141]
- SU48_02565: cytochrome C oxidase subunit III [K15408; EC 7.1.1.9]
- SU48_02570: cytochrome C oxidase subunit II [K02275; EC 7.1.1.9]
- SU48_02580: cytochrome oxidase assembly protein [K02259; EC 1.17.99.9]
- SU48_02040: ATP synthase [K02109]
- SU48_02070: ATP synthase subunit A [K02117; EC 7.1.2.2, 7.2.2.1]
- SU48_02075: ATP synthase subunit B [K02118]
- SU48_02060: ATP synthase subunit C [K02119]
- SU48_02080: ATP synthase subunit D [K02120]
- SU48_02055: ATP synthase subunit E [K02121]
- SU48_02065: ATP synthase subunit F [K02122]
- SU48_02045: ATP synthase subunit I [K02123]
- SU48_02050: ATP synthase subunit K [K02124]
- SU48_13350: pyrophosphatase [K15986; EC 3.6.1.1]
- SU48_11520: polyphosphate kinase [K00937; EC 2.7.4.1]

The pathway described above: Oxidative phosphorylation - Deinococcus puniceus
KEGG pathway dpu00190
Class: Metabolism > Energy metabolism

Modules complete in this genome
- NADH:quinone oxidoreductase, prokaryotes (M00144)
- Succinate dehydrogenase, prokaryotes (M00149)
- Cytochrome c oxidase, prokaryotes (M00155)
